L4f_c (haecon-GEM): Carnitine shuttle (cytosolic)
Organism: Haemonchus contortus
4 reactions and 1 gene.

- CoA + O-acetylcarnitine → acetyl-CoA + L-carnitine in the cytosol. Acetyl-CoA:carnitine O-acetyltransferase (EC 2.3.1.21), encoded by V3C99_010763.
- L-carnitine + propanoyl-CoA → CoA + O-propanoylcarnitine in the cytosol. MAR02594 (EC 2.3.1.21), encoded by V3C99_010763.
- CoA + L-palmitoylcarnitine ⇌ L-carnitine + palmitoyl-CoA in the cytosol. palmitoyl-CoA:L-carnitine O-palmitoyltransferase (EC 2.3.1.21), encoded by V3C99_010763.
- CoA + malonyl-carnitine → L-carnitine + malonyl-CoA in the cytosol. palmitoyl-CoA:L-carnitine O-palmitoyltransferase (EC 2.3.1.21), encoded by V3C99_010763.